Protein lipoylation via exogenous pathway in Dothidotthia symphoricarpi CBS 119687

Class: Protein modification. Proteins placed by automatic annotation (unreviewed entries).

Other members. Genes: P153DRAFT_358846 (A0A6A6A8T7)
